Purine catabolism in Chlorobium phaeobacteroides BS1
Subsystem of AGORA2 Chlorobium phaeobacteroides BS1, a genome-scale metabolic model of Chlorobium phaeobacteroides BS1, version 2.01. It holds 8 reactions and 4 genes.

reaction | equation | compartment | EC | gene rule | PMID
5AIZCDC: 5aizc decarboxylase | 5-amino-1-(5-phospho-D-ribosyl)imidazole-4-carboxylate + H+ -> 5-amino-1-(5-phospho-D-ribosyl)imidazole + CO2 | cytosol | 4.1.1.21 | (CPHAMN1_RS03285 and unknown gene) or CPHAMN1_RS03285 | -
ADA: Adenosine Deaminase | Adenosine + H2O + H+ -> Inosine + Ammonium | cytosol | 3.5.4.4 | CPHAMN1_RS08700 | -
PUNP5: Purine-Nucleoside Phosphorylase (Inosine) | Inosine + phosphate <-> Hypoxanthine + alpha-D-Ribose 1-phosphate | cytosol | 2.4.2.1, 2.4.2.15 | CPHAMN1_RS08880 | -
PUNP6: Purine-Nucleoside Phosphorylase (Deoxyinosine) | Deoxyinosine + phosphate <-> 2-Deoxy-D-ribose 1-phosphate + Hypoxanthine | cytosol | 2.4.2.1, 2.4.2.4 | CPHAMN1_RS08880 | -
PUNP2: Purine-Nucleoside Phosphorylase (Deoxyadenosine) | 2-deoxyadenosine + phosphate <-> 2-Deoxy-D-ribose 1-phosphate + Adenine | cytosol | 2.4.2.1 | CPHAMN1_RS08880 | -
PUNP4: Purine-Nucleoside Phosphorylase (Deoxyguanosine) | Deoxyguanosine + phosphate <-> 2-Deoxy-D-ribose 1-phosphate + Guanine | cytosol | 2.4.2.1, 2.4.2.4 | CPHAMN1_RS08880 | -
PUNP3: Purine-Nucleoside Phosphorylase (Guanosine) | Guanosine + phosphate <-> Guanine + alpha-D-Ribose 1-phosphate | cytosol | 2.4.2.1, 2.4.2.15 | CPHAMN1_RS08880 | -
XPPT: xanthine phosphoribosyltransferase | 5-Phospho-alpha-D-ribose 1-diphosphate + Xanthine -> Diphosphate + Xanthosine 5-phosphate | cytosol | 2.4.2.22, 2.4.2.8 | CPHAMN1_RS08705 | -

Genes: CPHAMN1_RS03285, CPHAMN1_RS08700, CPHAMN1_RS08880, CPHAMN1_RS08705